EMBL GEMs Xenorhabdus koppenhoeferi DSM 18168: Inorganic Ion Transport and Metabolism
Organism: Xenorhabdus koppenhoeferi DSM 18168
46 reactions and 43 genes.
The model file names no subsystems; reactions are grouped by the subsystem or pathway that their identifiers have in BiGG, VMH, KEGG or MetaCyc, so a group may be only a fragment of its pathway.

reaction | equation | compartment | EC | gene rule | PMID
Aerobactin reductase | 2 Aerobactin + Reduced riboflavin → 2 Aerobactin minus Fe3 + 2 Fe2+ + 2 H+ + Riboflavin | cytosol | - | - | -
Aerobactin secretion (to periplasm) | Aerobactin minus Fe3 [cytosol] + H+ [periplasm] → H+ [cytosol] + Aerobactin minus Fe3 [periplasm] | several | - | - | -
Arsenate reductase | Arsenate + 2 Reduced glutathione → Arsenite + Oxidized glutathione + H2O | cytosol | 1.20.4.1 | WP_092549327.1 | -
Calcium / sodium antiporter (1:1) | Calcium [cytosol] + Sodium [periplasm] ⇌ Sodium [cytosol] + Calcium [periplasm] | several | - | WP_092549170.1 | -
Chloride transport out via proton antiport (2:1) (periplasm) | H+ [cytosol] + 2 Chloride [periplasm] → 2 Chloride [cytosol] + H+ [periplasm] | several | - | - | -
Cuprous Oxidase (Cu+1) | 4 Cu+ + 4 H+ + O2 → 4 Cu2+ + 2 H2O | periplasm | 1.16.3 | WP_092553749.1 | -
Copper (Cu+2) ABC transporter (periplasm) | ATP [cytosol] + Cu2+ [cytosol] + H2O [cytosol] → ADP [cytosol] + H+ [cytosol] + Phosphate [cytosol] + Cu2+ [periplasm] | several | 3.6.3.4 | WP_092548318.1 | -
Cyanide sulfurtransferase (periplasmic) | Hydrogen cyanide + Thiosulfate → H+ + Sulfite + Thiocyanate | periplasm | 2.8.1.1 | - | -
FMNH2-dependent monooxygenase | Reduced FMN + Isethionic acid + O2 → FMN + Glycolaldehyde + H+ + H2O + Sulfite | cytosol | 1.14.14.5 | - | -
Iron (II) transport via ABC system (periplasm) | ATP [cytosol] + H2O [cytosol] + Fe2+ [periplasm] → ADP [cytosol] + Fe2+ [cytosol] + H+ [cytosol] + Phosphate [cytosol] | several | - | WP_092552671.1 | -
Iron transport from ferric-dicitrate via ABC system (periplasm) | ATP [cytosol] + H2O [cytosol] + Fe(III)dicitrate [periplasm] → ADP [cytosol] + 2 Citrate [cytosol] + Fe3+ [cytosol] + H+ [cytosol] + Phosphate [cytosol] | several | - | (WP_092548516.1 and WP_092552328.1 and WP_092552331.1 and WP_092552336.1) or (WP_092552328.1 and WP_092552331.1 and WP_092552334.1 and WP_092552336.1) | -
Fe-enterobactin transport via ABC system (periplasm) | ATP [cytosol] + H2O [cytosol] + Fe-enterobactin [periplasm] → ADP [cytosol] + Fe-enterobactin [cytosol] + H+ [cytosol] + Phosphate [cytosol] | several | 3.6.3.34 | - | -
Fe-enterobactin reduction (Fe(III)-unloading) | 2 Fe-enterobactin + Reduced riboflavin → 2 Enterochelin + 2 Fe2+ + 2 H+ + Riboflavin | cytosol | - | - | -
Enterochelin Esterase | Enterochelin + 3 H2O → 3 2,3-dihydroxybenzoylserine + 3 H+ | cytosol | 3.1.1 | - | -
Enterochelin transport (secretion periplasm) | Enterochelin [periplasm] + H+ [periplasm] → H+ [cytosol] + Enterochelin [extracellular space] | several | - | WP_092550393.1 or WP_092553073.1 | -
Ferroxidase | 4 Fe2+ + 4 H+ + O2 → 4 Fe3+ + 2 H2O | periplasm | 1.16.3.1 | WP_092553749.1 | -
Mercury (Hg+2) ABC transporter (periplasm) | ATP [cytosol] + H2O [cytosol] + Hg2+ [cytosol] → ADP [cytosol] + H+ [cytosol] + Phosphate [cytosol] + Hg2+ [periplasm] | several | - | WP_092548318.1 | -
Magnesium (+2) transport in via diffusion | Magnesium [periplasm] → Magnesium [cytosol] | several | - | WP_092549648.1 | -
Magnesium (Mg+2) ABC transporter (ubtake, periplasm) | ATP [cytosol] + H2O [cytosol] + Magnesium [periplasm] → ADP [cytosol] + H+ [cytosol] + Magnesium [cytosol] + Phosphate [cytosol] | several | 3.6.3.2 | WP_092547618.1 or WP_092547620.1 or WP_092549350.1 | -
Manganese transport in via permease (no H+) | Mn2+ [periplasm] → Mn2+ [cytosol] | several | - | - | -
Molybdate transport via ABC system (periplasm) | ATP [cytosol] + H2O [cytosol] + Molybdate [periplasm] → ADP [cytosol] + H+ [cytosol] + Molybdate [cytosol] + Phosphate [cytosol] | several | 3.6.3.29 | (WP_092549796.1 and WP_092549799.1 and WP_092549802.1) or (WP_092550912.1 and WP_092550915.1 and WP_092550918.1) or (WP_092549793.1 and WP_092549796.1 and WP_092549799.1 and WP_092549802.1) or (WP_092549796.1 and WP_092549799.1 and WP_092549802.1 and WP_092553627.1) | -
Sodium proton antiporter (H:NA is 1.5) (periplasm) | 2 Sodium [cytosol] + 3 H+ [periplasm] → 3 H+ [cytosol] + 2 Sodium [periplasm] | several | - | WP_092554196.1 | -
Sodium transport out via proton antiport (cytoplasm to periplasm) | Sodium [cytosol] + H+ [periplasm] → H+ [cytosol] + Sodium [periplasm] | several | - | WP_092548052.1 or WP_092548767.1 | -
Ammonia reversible transport (periplasm) | Ammonium [periplasm] ⇌ Ammonium [cytosol] | several | - | none (spontaneous) | -
Nitrate transport in via nitrite antiport (periplasm) | Nitrite [cytosol] + Nitrate [periplasm] → Nitrate [cytosol] + Nitrite [periplasm] | several | - | - | -
O2 transport via diffusion (periplasm) | O2 [periplasm] ⇌ O2 [cytosol] | several | - | none (spontaneous) | -
Phosphate reversible transport via symport (periplasm) | H+ [periplasm] + Phosphate [periplasm] ⇌ H+ [cytosol] + Phosphate [cytosol] | several | - | WP_092552749.1 | -
Phosphate transport via ABC system (uptake, periplasm) | ATP [cytosol] + H2O [cytosol] + Phosphate [periplasm] → ADP [cytosol] + H+ [cytosol] + 2 Phosphate [cytosol] | several | 3.6.3.27 | WP_092550393.1 and WP_092550396.1 and WP_092550399.1 and WP_092550535.1 | -
Salmochelin S4 Fe III transport via ABC system periplasm | ATP [cytosol] + H2O [cytosol] + Salmochelin-S4-Fe-III [periplasm] → ADP [cytosol] + H+ [cytosol] + Phosphate [cytosol] + Salmochelin-S4-Fe-III [cytosol] | several | - | - | -
Salmochelin S4 Fe III reduction Fe III unloading | Reduced riboflavin + 2 Salmochelin-S4-Fe-III → 2 Fe2+ + 2 H+ + Riboflavin + 2 Salmochelin-S4 | cytosol | - | - | -
Salmochelin S4 transport secretion periplasm | H+ [periplasm] + Salmochelin-S4 [periplasm] → H+ [cytosol] + Salmochelin-S4 [extracellular space] | several | - | - | -
Sulfate transport in via proton symport (periplasm to cytoplasm) | H+ [periplasm] + Sulfate [periplasm] → H+ [cytosol] + Sulfate [cytosol] | several | - | WP_092547919.1 | -
Sulfate transport via ABC system (periplasm) | ATP [cytosol] + H2O [cytosol] + Sulfate [periplasm] → ADP [cytosol] + H+ [cytosol] + Phosphate [cytosol] + Sulfate [cytosol] | several | 3.6.3.25 | (WP_092549796.1 and WP_092549799.1 and WP_092549802.1) or (WP_092550912.1 and WP_092550915.1 and WP_092550918.1) or (WP_092549793.1 and WP_092549796.1 and WP_092549799.1 and WP_092549802.1) or (WP_092549796.1 and WP_092549799.1 and WP_092549802.1 and WP_092553627.1) | -
Thiosulfate transport via ABC system (periplasm) | ATP [cytosol] + H2O [cytosol] + Thiosulfate [periplasm] → ADP [cytosol] + H+ [cytosol] + Phosphate [cytosol] + Thiosulfate [cytosol] | several | 3.6.3.25 | (WP_092549796.1 and WP_092549799.1 and WP_092549802.1) or (WP_092549793.1 and WP_092549796.1 and WP_092549799.1 and WP_092549802.1) or (WP_092549796.1 and WP_092549799.1 and WP_092549802.1 and WP_092553627.1) | -
Cadmium (Cd+2) ABC transporter (periplasm) | ATP [cytosol] + Cadmium [cytosol] + H2O [cytosol] → ADP [cytosol] + H+ [cytosol] + Phosphate [cytosol] + Cadmium [periplasm] | several | 3.6.3.46 | WP_092548318.1 | -
Cadmium (+2) transport in via permease (no H+) | Cadmium [periplasm] → Cadmium [cytosol] | several | - | - | -
Cobalt (Co+2) ABC transporter (periplasm) | ATP [cytosol] + Co2+ [cytosol] + H2O [cytosol] → ADP [cytosol] + H+ [cytosol] + Phosphate [cytosol] + Co2+ [periplasm] | several | - | WP_092548318.1 | -
Cobalt transport in via permease (no H+) | Co2+ [periplasm] → Co2+ [cytosol] | several | - | WP_092549648.1 | -
Potassium ABC transporter (periplasm) | ATP [cytosol] + H2O [cytosol] + Potassium [periplasm] → ADP [cytosol] + H+ [cytosol] + Potassium [cytosol] + Phosphate [cytosol] | several | 3.6.3.12 | WP_092552533.1 and WP_092552536.1 and WP_092552539.1 | -
Potassium transport out via proton antiport (periplasm) | Potassium [cytosol] + H+ [periplasm] → H+ [cytosol] + Potassium [periplasm] | several | - | WP_092548052.1 or WP_092548767.1 or WP_092554311.1 | -
Potassium transport in via proton symport (periplasm) | H+ [periplasm] + Potassium [periplasm] → H+ [cytosol] + Potassium [cytosol] | several | - | WP_092553256.1 or (WP_092550348.1 and WP_092553256.1) or (WP_092553256.1 and WP_092554081.1) or (WP_092550348.1 and WP_092550763.1 and WP_092553256.1) or (WP_092550348.1 and WP_092553256.1 and WP_092554081.1) | -
Nickle (Ni+2) ABC transporter (periplasm) | ATP [cytosol] + H2O [cytosol] + Nickel [cytosol] → ADP [cytosol] + H+ [cytosol] + Phosphate [cytosol] + Nickel [periplasm] | several | 3.6.3.24 | WP_092548318.1 | -
Nickel (+2) transport in via permease (no H+) | Nickel [periplasm] → Nickel [cytosol] | several | - | WP_092549648.1 | -
Nickel transport via ABC system (uptake, periplasm) | ATP [cytosol] + H2O [cytosol] + Nickel [periplasm] → ADP [cytosol] + H+ [cytosol] + Nickel [cytosol] + Phosphate [cytosol] | several | 3.6.3.24 | WP_092547618.1 or WP_092547620.1 | -
Zinc (Zn+2) ABC transporter, efflux (periplasm) | ATP [cytosol] + H2O [cytosol] + Zinc [cytosol] → ADP [cytosol] + H+ [cytosol] + Phosphate [cytosol] + Zinc [periplasm] | several | 3.6.3.5 | WP_092548318.1 | -
Zinc (Zn+2) transport via ABC system (periplasm) | ATP [cytosol] + H2O [cytosol] + Zinc [periplasm] → ADP [cytosol] + H+ [cytosol] + Phosphate [cytosol] + Zinc [cytosol] | several | 3.6.3.5 | WP_092547837.1 and WP_092547844.1 and WP_092547846.1 | -

Genes: WP_092549327.1, WP_092549170.1, WP_092548318.1, WP_092549648.1, WP_092553749.1, WP_092552671.1, WP_092548516.1, WP_092552328.1, WP_092552331.1, WP_092552336.1, WP_092552334.1, WP_092550393.1, WP_092553073.1, WP_092552533.1, WP_092552536.1, WP_092552539.1, WP_092553256.1, WP_092550348.1, WP_092554081.1, WP_092550763.1, WP_092548052.1, WP_092548767.1, WP_092554311.1, WP_092547618.1, WP_092547620.1, WP_092549350.1, WP_092549796.1, WP_092549799.1, WP_092549802.1, WP_092550912.1, WP_092550915.1, WP_092550918.1, WP_092549793.1, WP_092553627.1, WP_092554196.1, WP_092552749.1, WP_092550396.1, WP_092550399.1, WP_092550535.1, WP_092547919.1, WP_092547837.1, WP_092547844.1, WP_092547846.1